Organism: Triticum dicoccoides
Source: MapMan bin assignment (PLAZA 5.0)

Genes assigned to this bin (15):
LOC119286950, LOC119294760, LOC119298725, LOC119306945, LOC119312769, LOC119314288, LOC119322624, LOC119326694, LOC119352611, LOC119361640, LOC119367547, TRIDC3BG069570, TRIDC6AG043620, TRIDC6AG058720, TRIDC6BG069480

MapMan bin: Phytohormone action > ethylene > perception and signal transduction > receptor protein (ETR/ERS)
Identifier: 11.5.2.1
Parent bin: Phytohormone action > ethylene > perception and signal transduction
